A KEGG organism pathway
Organism: Coprobacter fastidiosus (Prokaryotes > Bacteria > Bacteroidota > Coprobacter)
Projected from a reference pathway through KEGG orthologs, so not all of it need apply to this organism.

Genes
- Cfast33896_05620: acetyltransferase [K03818; EC 2.3.1.-]
- Cfast33896_11670: MBOAT family protein [K19294]
- Cfast33896_17470: serine acetyltransferase [K00640; EC 2.3.1.30]

This pathway is Exopolysaccharide biosynthesis - Coprobacter fastidiosus.
KEGG pathway cfas00543
Class: Metabolism > Glycan biosynthesis and metabolism

Extracellular polysaccharides or exopolysaccharides (EPS) are diverse macromolecules synthesized by microorganisms and secreted into the surrounding environment. Major parts of biofilms for bacterial communities are formed by exopolysaccharides, such as colonic acid, alginate, Psl polysaccharide, poly-N-acetyl-glucosamine and vibrio polysaccharide. Other examples of EPSs include amylovoran and stewartan in plant-pathogenic bacteria, as well as industrially used xanthan.
